Organism: Homo sapiens
Evidence: text mining, prediction, high-throughput screens or automatic expansion of pathway diagrams; not curated as such by hand

Text-mined or predicted regulation:
Transcription factors without a cited paper, each regulates transcription of [this gene product]: BRCA1, NR3C1, NRF1, RXRA, YY1, ZBTB33 [ENCODE-proximal]; CEBPA [JASPAR, PAZAR, DoRothEA confidence C]; CTCF, EGR1, ETS1, HNF4A, STAT1 [PAZAR, DoRothEA confidence D]; MYC [RegNetwork, TRED, DoRothEA confidence D]

Target: RXRB
Identifier: P28702
Protein name: Retinoic acid receptor RXR-beta